2 > 4 > 3 > 1 > 1
Solanum tuberosum, MapMan bin assignment (Mercator4 v7, UniTato)

Identifier: 2.4.3.1.1
Parent bin: 2 > 4 > 3 > 1

Genes assigned to this bin (2):
- Soltu.DM.05G014230
- Soltu.DM.12G025600
